Pathway: Fatty acid biosynthesis - Stakelama saccharophila
KEGG pathway ssaa00061
Organism: Stakelama saccharophila (Prokaryotes > Bacteria > Alphaproteobacteria > Stakelama)
The steps and any description are KEGG's general ones. This genome's genes are matched to them by orthology.
Only part of this genome's gene assignments is listed here.
Class: Metabolism > Lipid metabolism

Fatty acid biosynthesis, elongation (module M00083, complete in this genome):
(1) Acetyl-[acyl-carrier protein] + Malonyl-[acyl-carrier protein] => Acetoacetyl-[acp]. Acetyl-[acyl-carrier protein] + Malonyl-[acyl-carrier protein] <=> Acetoacetyl-[acp] + CO2 + Acyl-carrier protein (R04355, EC 2.3.1.179). Catalysed by 3-oxoacyl-[acyl-carrier-protein] synthase II: fabF (RPR59_08130).
(2) Acetoacetyl-[acp] <=> (3R)-3-Hydroxybutanoyl-[acyl-carrier protein]. (3R)-3-Hydroxybutanoyl-[acyl-carrier protein] + NADP+ <=> Acetoacetyl-[acp] + NADPH + H+ (R04533, EC 1.1.1.100). Catalysed by 3-oxoacyl-[acyl-carrier protein] reductase: fabG (RPR59_08120).
(3) (3R)-3-Hydroxybutanoyl-[acyl-carrier protein] <=> But-2-enoyl-[acyl-carrier protein]. (3R)-3-Hydroxybutanoyl-[acyl-carrier protein] <=> But-2-enoyl-[acyl-carrier protein] + H2O (R04428, EC 4.2.1.59). Catalysed by 3-hydroxyacyl-[acyl-carrier-protein] dehydratase: fabZ (RPR59_08540).
(4) But-2-enoyl-[acyl-carrier protein] <=> Butyryl-[acp]. Butyryl-[acp] + NAD+ <=> But-2-enoyl-[acyl-carrier protein] + NADH + H+ (R04429, EC 1.3.1.9). Catalysed by enoyl-[acyl-carrier protein] reductase I: fabI (RPR59_01105). Alternatively: Butyryl-[acp] + NADP+ <=> But-2-enoyl-[acyl-carrier protein] + NADPH + H+ (R04430, EC 1.3.1.10). Catalysed by enoyl-[acyl-carrier protein] reductase I: fabI.
(5) Butyryl-[acp] + Malonyl-[acyl-carrier protein] => 3-Oxohexanoyl-[acp]. Butyryl-[acp] + Malonyl-[acyl-carrier protein] <=> 3-Oxohexanoyl-[acp] + CO2 + Acyl-carrier protein (R04952, EC 2.3.1.179). Catalysed by 3-oxoacyl-[acyl-carrier-protein] synthase II: fabF.
(6) 3-Oxohexanoyl-[acp] <=> (3R)-3-Hydroxyhexanoyl-[acyl-carrier protein]. (3R)-3-Hydroxyhexanoyl-[acyl-carrier protein] + NADP+ <=> 3-Oxohexanoyl-[acp] + NADPH + H+ (R04953, EC 1.1.1.100). Catalysed by 3-oxoacyl-[acyl-carrier protein] reductase: fabG.
(7) (3R)-3-Hydroxyhexanoyl-[acyl-carrier protein] <=> trans-Hex-2-enoyl-[acp]. (3R)-3-Hydroxyhexanoyl-[acyl-carrier protein] <=> trans-Hex-2-enoyl-[acp] + H2O (R04954, EC 4.2.1.59). Catalysed by 3-hydroxyacyl-[acyl-carrier-protein] dehydratase: fabZ.
(8) trans-Hex-2-enoyl-[acp] <=> Hexanoyl-[acp]. Hexanoyl-[acp] + NAD+ <=> trans-Hex-2-enoyl-[acp] + NADH + H+ (R04955, EC 1.3.1.9). Catalysed by enoyl-[acyl-carrier protein] reductase I: fabI. Alternatively: Hexanoyl-[acp] + NADP+ <=> trans-Hex-2-enoyl-[acp] + NADPH + H+ (R04956, EC 1.3.1.10). Catalysed by enoyl-[acyl-carrier protein] reductase I: fabI.
(9) Hexanoyl-[acp] + Malonyl-[acyl-carrier protein] => 3-Oxooctanoyl-[acp]. Hexanoyl-[acp] + Malonyl-[acyl-carrier protein] <=> 3-Oxooctanoyl-[acp] + CO2 + Acyl-carrier protein (R04957, EC 2.3.1.179). Catalysed by 3-oxoacyl-[acyl-carrier-protein] synthase II: fabF.
(10) 3-Oxooctanoyl-[acp] <=> (3R)-3-Hydroxyoctanoyl-[acyl-carrier protein]. (3R)-3-Hydroxyoctanoyl-[acyl-carrier protein] + NADP+ <=> 3-Oxooctanoyl-[acp] + NADPH + H+ (R04536, EC 1.1.1.100). Catalysed by 3-oxoacyl-[acyl-carrier protein] reductase: fabG.
(11) (3R)-3-Hydroxyoctanoyl-[acyl-carrier protein] <=> trans-Oct-2-enoyl-[acp]. (3R)-3-Hydroxyoctanoyl-[acyl-carrier protein] <=> trans-Oct-2-enoyl-[acp] + H2O (R04537, EC 4.2.1.59). Catalysed by 3-hydroxyacyl-[acyl-carrier-protein] dehydratase: fabZ.
(12) trans-Oct-2-enoyl-[acp] <=> Octanoyl-[acp]. Octanoyl-[acp] + NAD+ <=> trans-Oct-2-enoyl-[acp] + NADH + H+ (R04958, EC 1.3.1.9). Catalysed by enoyl-[acyl-carrier protein] reductase I: fabI. Alternatively: Octanoyl-[acp] + NADP+ <=> trans-Oct-2-enoyl-[acp] + NADPH + H+ (R04959, EC 1.3.1.10). Catalysed by enoyl-[acyl-carrier protein] reductase I: fabI.
(13) Octanoyl-[acp] + Malonyl-[acyl-carrier protein] => 3-Oxodecanoyl-[acp]. Octanoyl-[acp] + Malonyl-[acyl-carrier protein] <=> 3-Oxodecanoyl-[acp] + CO2 + Acyl-carrier protein (R04960, EC 2.3.1.179). Catalysed by 3-oxoacyl-[acyl-carrier-protein] synthase II: fabF.
(14) 3-Oxodecanoyl-[acp] <=> (3R)-3-Hydroxydecanoyl-[acyl-carrier protein]. (3R)-3-Hydroxydecanoyl-[acyl-carrier protein] + NADP+ <=> 3-Oxodecanoyl-[acp] + NADPH (R04534, EC 1.1.1.100). Catalysed by 3-oxoacyl-[acyl-carrier protein] reductase: fabG.
(15) (3R)-3-Hydroxydecanoyl-[acyl-carrier protein] <=> trans-Dec-2-enoyl-[acp]. (3R)-3-Hydroxydecanoyl-[acyl-carrier protein] <=> trans-Dec-2-enoyl-[acp] + H2O (R04535, EC 4.2.1.59). Catalysed by 3-hydroxyacyl-[acyl-carrier-protein] dehydratase: fabZ.
(16) trans-Dec-2-enoyl-[acp] <=> Decanoyl-[acp]. Decanoyl-[acp] + NAD+ <=> trans-Dec-2-enoyl-[acp] + NADH + H+ (R04961, EC 1.3.1.9). Catalysed by enoyl-[acyl-carrier protein] reductase I: fabI. Alternatively: Decanoyl-[acp] + NADP+ <=> trans-Dec-2-enoyl-[acp] + NADPH + H+ (R04962, EC 1.3.1.10). Catalysed by enoyl-[acyl-carrier protein] reductase I: fabI.
(17) Decanoyl-[acp] + Malonyl-[acyl-carrier protein] => 3-Oxododecanoyl-[acp]. Decanoyl-[acp] + Malonyl-[acyl-carrier protein] <=> 3-Oxododecanoyl-[acp] + CO2 + Acyl-carrier protein (R04963, EC 2.3.1.179). Catalysed by 3-oxoacyl-[acyl-carrier-protein] synthase II: fabF.
(18) 3-Oxododecanoyl-[acp] <=> (3R)-3-Hydroxydodecanoyl-[acyl-carrier protein]. (3R)-3-Hydroxydodecanoyl-[acyl-carrier protein] + NADP+ <=> 3-Oxododecanoyl-[acp] + NADPH + H+ (R04964, EC 1.1.1.100). Catalysed by 3-oxoacyl-[acyl-carrier protein] reductase: fabG.
(19) (3R)-3-Hydroxydodecanoyl-[acyl-carrier protein] <=> trans-Dodec-2-enoyl-[acp]. (3R)-3-Hydroxydodecanoyl-[acyl-carrier protein] <=> trans-Dodec-2-enoyl-[acp] + H2O (R04965, EC 4.2.1.59). Catalysed by 3-hydroxyacyl-[acyl-carrier-protein] dehydratase: fabZ.
(20) trans-Dodec-2-enoyl-[acp] <=> Dodecanoyl-[acyl-carrier protein]. Dodecanoyl-[acyl-carrier protein] + NAD+ <=> trans-Dodec-2-enoyl-[acp] + NADH + H+ (R04724, EC 1.3.1.9). Catalysed by enoyl-[acyl-carrier protein] reductase I: fabI. Alternatively: Dodecanoyl-[acyl-carrier protein] + NADP+ <=> trans-Dodec-2-enoyl-[acp] + NADPH + H+ (R04725, EC 1.3.1.10). Catalysed by enoyl-[acyl-carrier protein] reductase I: fabI.
(21) Dodecanoyl-[acyl-carrier protein] + Malonyl-[acyl-carrier protein] => 3-Oxotetradecanoyl-[acp]. Dodecanoyl-[acyl-carrier protein] + Malonyl-[acyl-carrier protein] <=> 3-Oxotetradecanoyl-[acp] + CO2 + Acyl-carrier protein (R04726, EC 2.3.1.179). Catalysed by 3-oxoacyl-[acyl-carrier-protein] synthase II: fabF.
(22) 3-Oxotetradecanoyl-[acp] <=> (3R)-3-Hydroxytetradecanoyl-[acyl-carrier protein]. (3R)-3-Hydroxytetradecanoyl-[acyl-carrier protein] + NADP+ <=> 3-Oxotetradecanoyl-[acp] + NADPH + H+ (R04566, EC 1.1.1.100). Catalysed by 3-oxoacyl-[acyl-carrier protein] reductase: fabG.
(23) (3R)-3-Hydroxytetradecanoyl-[acyl-carrier protein] <=> trans-Tetradec-2-enoyl-[acp]. (3R)-3-Hydroxytetradecanoyl-[acyl-carrier protein] <=> trans-Tetradec-2-enoyl-[acp] + H2O (R04568, EC 4.2.1.59). Catalysed by 3-hydroxyacyl-[acyl-carrier-protein] dehydratase: fabZ.
(24) trans-Tetradec-2-enoyl-[acp] <=> Tetradecanoyl-[acp]. Tetradecanoyl-[acp] + NAD+ <=> trans-Tetradec-2-enoyl-[acp] + NADH + H+ (R04966, EC 1.3.1.9). Catalysed by enoyl-[acyl-carrier protein] reductase I: fabI. Alternatively: Tetradecanoyl-[acp] + NADP+ <=> trans-Tetradec-2-enoyl-[acp] + NADPH + H+ (R04967, EC 1.3.1.10). Catalysed by enoyl-[acyl-carrier protein] reductase I: fabI.
(25) Tetradecanoyl-[acp] + Malonyl-[acyl-carrier protein] => 3-Oxohexadecanoyl-[acp]. Tetradecanoyl-[acp] + Malonyl-[acyl-carrier protein] <=> 3-Oxohexadecanoyl-[acp] + CO2 + Acyl-carrier protein (R04968, EC 2.3.1.179). Catalysed by 3-oxoacyl-[acyl-carrier-protein] synthase II: fabF.
(26) 3-Oxohexadecanoyl-[acp] <=> (3R)-3-Hydroxypalmitoyl-[acyl-carrier protein]. (3R)-3-Hydroxypalmitoyl-[acyl-carrier protein] + NADP+ <=> 3-Oxohexadecanoyl-[acp] + NADPH + H+ (R04543, EC 1.1.1.100). Catalysed by 3-oxoacyl-[acyl-carrier protein] reductase: fabG.
(27) (3R)-3-Hydroxypalmitoyl-[acyl-carrier protein] <=> trans-Hexadec-2-enoyl-[acp]. (3R)-3-Hydroxypalmitoyl-[acyl-carrier protein] <=> trans-Hexadec-2-enoyl-[acp] + H2O (R04544, EC 4.2.1.59). Catalysed by 3-hydroxyacyl-[acyl-carrier-protein] dehydratase: fabZ.
(28) trans-Hexadec-2-enoyl-[acp] <=> Hexadecanoyl-[acp]. Hexadecanoyl-[acp] + NAD+ <=> trans-Hexadec-2-enoyl-[acp] + NADH + H+ (R04969, EC 1.3.1.9). Catalysed by enoyl-[acyl-carrier protein] reductase I: fabI. Alternatively: Hexadecanoyl-[acp] + NADP+ <=> trans-Hexadec-2-enoyl-[acp] + NADPH + H+ (R04970, EC 1.3.1.10). Catalysed by enoyl-[acyl-carrier protein] reductase I: fabI.

Further reactions:
Acetyl-CoA <=> Malonyl-CoA. ATP + Acetyl-CoA + HCO3- <=> ADP + Orthophosphate + Malonyl-CoA (R00742, EC 6.4.1.2). Catalysed by acetyl-CoA carboxylase, biotin carboxylase subunit: accC (RPR59_11645); acetyl-CoA carboxylase carboxyl transferase subunit beta: accD (RPR59_06880); acetyl-CoA carboxylase biotin carboxyl carrier protein: accB (RPR59_11640).
Malonyl-CoA => Malonyl-[acyl-carrier protein]. Malonyl-CoA + Acyl-carrier protein <=> CoA + Malonyl-[acyl-carrier protein] (R01626, EC 2.3.1.39). Catalysed by [acyl-carrier-protein] S-malonyltransferase: fabD (RPR59_08110).
Acyl-[acyl-carrier protein] + Malonyl-[acyl-carrier protein] => 3-Oxoacyl-[acyl-carrier protein]. Acyl-[acyl-carrier protein] + Malonyl-[acyl-carrier protein] <=> 3-Oxoacyl-[acyl-carrier protein] + CO2 + Acyl-carrier protein (R02768, EC 2.3.1.179). Catalysed by 3-oxoacyl-[acyl-carrier-protein] synthase II: fabF.
3-Oxoacyl-[acyl-carrier protein] <=> (3R)-3-Hydroxyacyl-[acyl-carrier protein]. (3R)-3-Hydroxyacyl-[acyl-carrier protein] + NADP+ <=> 3-Oxoacyl-[acyl-carrier protein] + NADPH + H+ (R02767, EC 1.1.1.100). Catalysed by 3-oxoacyl-[acyl-carrier protein] reductase: fabG.
(3R)-3-Hydroxyacyl-[acyl-carrier protein] <=> trans-2,3-Dehydroacyl-[acyl-carrier protein]. (3R)-3-Hydroxyacyl-[acyl-carrier protein] <=> trans-2,3-Dehydroacyl-[acyl-carrier protein] + H2O (R10208, EC 4.2.1.59). Catalysed by 3-hydroxyacyl-[acyl-carrier-protein] dehydratase: fabZ.
trans-2,3-Dehydroacyl-[acyl-carrier protein] <=> Acyl-[acyl-carrier protein]. Acyl-[acyl-carrier protein] + NAD+ <=> trans-2,3-Dehydroacyl-[acyl-carrier protein] + NADH + H+ (R01403, EC 1.3.1.9). Catalysed by enoyl-[acyl-carrier protein] reductase I: fabI.
trans-2,3-Dehydroacyl-[acyl-carrier protein] <=> Acyl-[acyl-carrier protein]. Acyl-[acyl-carrier protein] + NADP+ <=> trans-2,3-Dehydroacyl-[acyl-carrier protein] + NADPH + H+ (R01404, EC 1.3.1.10). Catalysed by enoyl-[acyl-carrier protein] reductase I: fabI.
Hexadecanoyl-[acp] + Malonyl-[acyl-carrier protein] => 3-Oxostearoyl-[acp]. Hexadecanoyl-[acp] + Malonyl-[acyl-carrier protein] <=> 3-Oxostearoyl-[acp] + Acyl-carrier protein + CO2 (R07762, EC 2.3.1.179). Catalysed by 3-oxoacyl-[acyl-carrier-protein] synthase II: fabF.
3-Oxostearoyl-[acp] <=> (3R)-3-Hydroxyoctadecanoyl-[acyl-carrier protein]. 3-Oxostearoyl-[acp] + NADPH + H+ <=> (3R)-3-Hydroxyoctadecanoyl-[acyl-carrier protein] + NADP+ (R07763, EC 1.1.1.100). Catalysed by 3-oxoacyl-[acyl-carrier protein] reductase: fabG.
(3R)-3-Hydroxyoctadecanoyl-[acyl-carrier protein] <=> (2E)-Octadecenoyl-[acp]. (3R)-3-Hydroxyoctadecanoyl-[acyl-carrier protein] <=> (2E)-Octadecenoyl-[acp] + H2O (R07764, EC 2.3.1.-, 4.2.1.-). Catalysed by 3-hydroxyacyl-[acyl-carrier-protein] dehydratase: fabZ.
(2E)-Octadecenoyl-[acp] <=> Octadecanoyl-[acyl-carrier protein]. (2E)-Octadecenoyl-[acp] + NADH + H+ <=> Octadecanoyl-[acyl-carrier protein] + NAD+ (R07765, EC 1.3.1.9). Catalysed by enoyl-[acyl-carrier protein] reductase I: fabI.

Modules complete in this genome:
Fatty acid biosynthesis, elongation (M00083)
